One subsystem of EMBL GEMs Pseudovibrio hongkongensis UST20140214 015B, a genome-scale metabolic model of Pseudovibrio hongkongensis UST20140214 015B: 25 reactions and 19 genes.
The model file names no subsystems; reactions are grouped by the subsystem or pathway that their identifiers have in BiGG, VMH, KEGG or MetaCyc, so a group may be only a fragment of its pathway.

1. Calcium (Ca+2) transport out via proton antiport (periplasm)
   Calcium [cytosol] + H+ [periplasm] → H+ [cytosol] + Calcium [periplasm]
   Genes: WP_082734014.1

2. Calcium / sodium antiporter (1:1)
   Calcium [cytosol] + Sodium [periplasm] ⇌ Sodium [cytosol] + Calcium [periplasm]
   Genes: WP_068315220.1

3. Chloride transport out via proton antiport (2:1) (periplasm)
   H+ [cytosol] + 2 Chloride [periplasm] → 2 Chloride [cytosol] + H+ [periplasm]

4. Cobalt (Co+2) transport out via proton antiport (periplasm)
   Co2+ [cytosol] + H+ [periplasm] → H+ [cytosol] + Co2+ [periplasm]
   Genes: WP_068311289.1 or WP_068317644.1

5. Copper transport in via permease (no H+)
   Cu2+ [periplasm] → Cu2+ [cytosol]

6. Iron (III) transport via ABC system (periplasm to cytoplasm), EC 3.6.3.30
   ATP [cytosol] + H2O [cytosol] + Fe3+ [periplasm] → ADP [cytosol] + Fe3+ [cytosol] + H+ [cytosol] + Phosphate [cytosol]
   Genes: WP_068311969.1 and WP_068312083.1 and WP_068317608.1

7. Fe-enterobactin transport via ABC system (periplasm), EC 3.6.3.34
   ATP [cytosol] + H2O [cytosol] + Fe-enterobactin [periplasm] → ADP [cytosol] + Fe-enterobactin [cytosol] + H+ [cytosol] + Phosphate [cytosol]

8. Fe-enterobactin reduction (Fe(III)-unloading)
   FADH2 + 2 Fe-enterobactin → 2 Enterochelin + FAD + 2 Fe2+ + 2 H+  (cytosol)

9. Iron (Fe+2) transport out via proton antiport (periplasm)
   Fe2+ [cytosol] + H+ [periplasm] → H+ [cytosol] + Fe2+ [periplasm]
   Genes: WP_068311289.1

10. Iron (II) transport via ABC system (periplasm)
   ATP [cytosol] + H2O [cytosol] + Fe2+ [periplasm] → ADP [cytosol] + Fe2+ [cytosol] + H+ [cytosol] + Phosphate [cytosol]
   Genes: WP_068315431.1 or WP_068318719.1

11. Enterochelin transport (secretion periplasm)
   Enterochelin [periplasm] + H+ [periplasm] → H+ [cytosol] + Enterochelin [extracellular space]

12. Magnesium (Mg+2) ABC transporter (ubtake, periplasm), EC 3.6.3.2
   ATP [cytosol] + H2O [cytosol] + Magnesium [periplasm] → ADP [cytosol] + H+ [cytosol] + Magnesium [cytosol] + Phosphate [cytosol]
   Genes: WP_068313976.1

13. Manganese (Mn+2) transport out via proton antiport (periplasm)
   Mn2+ [cytosol] + H+ [periplasm] → H+ [cytosol] + Mn2+ [periplasm]
   Genes: WP_068311289.1 or WP_068317644.1

14. Molybdate transport via ABC system (periplasm), EC 3.6.3.29
   ATP [cytosol] + H2O [cytosol] + Molybdate [periplasm] → ADP [cytosol] + H+ [cytosol] + Molybdate [cytosol] + Phosphate [cytosol]
   Genes: WP_068319004.1 and WP_068319005.1 and WP_082734026.1

15. Sodium transport out via proton antiport (cytoplasm to periplasm)
   Sodium [cytosol] + H+ [periplasm] → H+ [cytosol] + Sodium [periplasm]
   Genes: WP_082734014.1

16. Ammonia reversible transport (periplasm)
   Ammonium [periplasm] ⇌ Ammonium [cytosol]
   Genes: none (spontaneous)

17. Nickle (Ni+2) transport out via proton antiport (periplasm)
   Nickel [cytosol] + H+ [periplasm] → H+ [cytosol] + Nickel [periplasm]
   Genes: WP_068311289.1 or WP_068317644.1

18. Salmochelin S4 Fe III transport via ABC system periplasm
   ATP [cytosol] + H2O [cytosol] + Salmochelin-S4-Fe-III [periplasm] → ADP [cytosol] + H+ [cytosol] + Phosphate [cytosol] + Salmochelin-S4-Fe-III [cytosol]

19. Salmochelin S4 Fe III reduction Fe III unloading
   FADH2 + 2 Salmochelin-S4-Fe-III → FAD + 2 Fe2+ + 2 H+ + 2 Salmochelin-S4  (cytosol)

20. Salmochelin S4 transport secretion periplasm
   H+ [periplasm] + Salmochelin-S4 [periplasm] → H+ [cytosol] + Salmochelin-S4 [extracellular space]

21. Sulfate transport via ABC system (periplasm), EC 3.6.3.25
   ATP [cytosol] + H2O [cytosol] + Sulfate [periplasm] → ADP [cytosol] + H+ [cytosol] + Phosphate [cytosol] + Sulfate [cytosol]
   Genes: WP_068319004.1 and WP_068319005.1 and WP_082734026.1

22. Potassium transport in via proton symport (periplasm)
   H+ [periplasm] + Potassium [periplasm] → H+ [cytosol] + Potassium [cytosol]
   Genes: WP_068312134.1 or (WP_068312134.1 and WP_068315610.1)

23. Potassium transport out via proton antiport (periplasm)
   Potassium [cytosol] + H+ [periplasm] → H+ [cytosol] + Potassium [periplasm]
   Genes: WP_068318594.1 or WP_082734014.1

24. Zinc (Zn+2) transport out via proton antiport (periplasm)
   Zinc [cytosol] + H+ [periplasm] → H+ [cytosol] + Zinc [periplasm]
   Genes: WP_068311289.1 or WP_068317644.1

25. Zinc (Zn+2) transport via ABC system (periplasm), EC 3.6.3.5
   ATP [cytosol] + H2O [cytosol] + Zinc [periplasm] → ADP [cytosol] + H+ [cytosol] + Phosphate [cytosol] + Zinc [cytosol]
   Genes: WP_068315457.1 and WP_068315461.1 and WP_082733938.1

Subsystem: Inorganic Ion Transport and Metabolism